Organism: Rattus norvegicus (translated from human by orthology)
Evidence: text mining, prediction, high-throughput screens or automatic expansion of pathway diagrams; not curated as such by hand

Text-mined or predicted regulation:
- Nr4a1 (Nuclear receptor subfamily 4 group A member 1) induces transcription of [this gene product] [ExTRI; PMID 23874817, 7969116, 8473354, 8939459, 9395454]
- Cebpd (CCAAT/enhancer-binding protein delta) induces transcription of [this gene product] [ExTRI, GEREDB; PMID 15135217, 16632469, 9724805]
- Cux1 induces transcription of [this gene product] [ExTRI; PMID 10900073, 12619038, 7556925]
- Sp1 (Transcription factor Sp1) induces transcription of [this gene product] [ExTRI; PMID 16135093, 21123453, 22609358]
- Tp53 (Cellular tumor antigen p53) induces transcription of [this gene product] [ExTRI, PAZAR, DoRothEA confidence D; PMID 10219080, 16729028, 21394211]
- A0A0G2K8H8 induces transcription of [this gene product] [ExTRI; PMID 1381354, 18249135]
- A0A8J8XG14 induces transcription of [this gene product] [ExTRI; PMID 16537533, 17631504]
- Crem represses transcription of [this gene product] [ExTRI, GEREDB; PMID 17059558, 9395245]
- Jund (Transcription factor JunD) induces transcription of [this gene product] [ExTRI; PMID 11905996, 7969116]
- Neurod6 induces transcription of [this gene product] [ExTRI; PMID 11782967, 15584910]
- Nfe2l2 (Nuclear factor erythroid 2-related factor 2) induces transcription of [this gene product] [ExTRI; PMID 15870071, 21596795]
- A0A8I6A7Z0 induces transcription of [this gene product] [ExTRI; PMID 11158236]
- A6IAS8 induces transcription of [this gene product] [ExTRI; PMID 8939459]
- A6KC47 induces transcription of [this gene product] [ExTRI; PMID 16313302]
- Ascl1 (Achaete-scute homolog 1) induces transcription of [this gene product] [ExTRI; PMID 10336252]
- Egr1 induces transcription of [this gene product] [ExTRI, PAZAR, DoRothEA confidence D; PMID 8939459]
- Egr3 (Early growth response protein 3) induces transcription of [this gene product] [ExTRI; PMID 23467373]
- Hand1 (Heart- and neural crest derivatives-expressed protein 1) induces transcription of [this gene product] [ExTRI; PMID 18724272]
- Hes1 (Transcription factor HES-1) induces transcription of [this gene product] [ExTRI; PMID 10336252]
- Id2 (DNA-binding protein inhibitor ID-2) induces transcription of [this gene product] [ExTRI; PMID 9243590]
- Id3 (DNA-binding protein inhibitor ID-3) induces transcription of [this gene product] [ExTRI; PMID 9243590]
- Klf7 induces transcription of [this gene product] [ExTRI; PMID 20580711]
- Lrrfip1 induces transcription of [this gene product] [ExTRI; PMID 9506991]
- Nfatc4 (Nuclear factor of activated T-cells, cytoplasmic 4) induces transcription of [this gene product] [ExTRI; PMID 17488277]
- Nfkb2 induces transcription of [this gene product] [ExTRI; PMID 11080175]
- Nr1h4 induces transcription of [this gene product] [ExTRI; PMID 9724805]
- Nr4a2 induces transcription of [this gene product] [ExTRI; PMID 18784308]
- Nr5a1 (Steroidogenic factor 1) induces transcription of [this gene product] [ExTRI; PMID 11749720]
- Nrg1 induces transcription of [this gene product] [ExTRI; PMID 9933612]
- Rela induces transcription of [this gene product] [ExTRI; PMID 17150179]
- Tfap2a induces transcription of [this gene product] [ExTRI; PMID 11420667]
- Zbtb17 induces transcription of [this gene product] [ExTRI; PMID 21123453]
- Transcription factors without a cited paper, each regulates transcription of [this gene product]: A0A8I5ZMQ8, Esr1, Foxa1, Gata2, Prdm14, Tfap2c [PAZAR, DoRothEA confidence D]

Target: Ngf
Identifier: P25427
Protein name: Beta-nerve growth factor